Organism: Sparus aurata. Proteins placed by automatic annotation (unreviewed entries).

Sub-pathway: nicotinamide D-ribonucleotide from 5-phospho-alpha-D-ribose 1-diphosphate and nicotinamide
Step 1 of 1: nicotinamide phosphoribosyltransferase (EC 2.4.2.12). Genes: nampt2 (A0A671W2P9), nampt1 (A0A671Z1I3)
  beta-nicotinamide D-ribonucleotide + diphosphate = 5-phospho-alpha-D-ribose 1-diphosphate + nicotinamide + H(+) [RHEA:16149]

Sub-pathway: nicotinate D-ribonucleotide from nicotinate
Step 1 of 1: nicotinate phosphoribosyltransferase (EC 6.3.4.21). Genes: naprt (A0A671W8B3)
  5-phospho-alpha-D-ribose 1-diphosphate + nicotinate + ATP + H2O = nicotinate beta-D-ribonucleotide + ADP + phosphate + diphosphate [RHEA:36163]

Sub-pathway: quinolinate from L-kynurenine
Step 1 of 3: kynurenine 3-monooxygenase (EC 1.14.13.9). Genes: KMO (A0A671TRG2)
  L-kynurenine + NADPH + O2 + H(+) = 3-hydroxy-L-kynurenine + NADP(+) + H2O [RHEA:20545]
Step 2 of 3: kynureninase (EC 3.7.1.3). Genes: KYNU (A0A671YUM8)
  L-kynurenine + H2O = anthranilate + L-alanine + H(+) [RHEA:16813]
  3-hydroxy-L-kynurenine + H2O = 3-hydroxyanthranilate + L-alanine + H(+) [RHEA:25143]
Step 2 of 3: kynureninase (EC 3.7.1.3). Genes: KYNU (A0A671YUM0)
  3-hydroxy-L-kynurenine + H2O = 3-hydroxyanthranilate + L-alanine + H(+) [RHEA:25143]
  L-kynurenine + H2O = anthranilate + L-alanine + H(+) [RHEA:16813]
Step 3 of 3: 3-hydroxyanthranilate 3,4-dioxygenase (EC 1.13.11.6). Genes: HAAO (A0A671V7P0)
  3-hydroxyanthranilate + O2 = (2Z,4Z)-2-amino-3-carboxymuconate 6-semialdehyde [RHEA:17953]

Sub-pathway: nicotinate D-ribonucleotide from quinolinate
Step 1 of 1: nicotinate-nucleotide diphosphorylase (carboxylating) (EC 2.4.2.19). Genes: QPRT (A0A671TKI3)
  nicotinate beta-D-ribonucleotide + CO2 + diphosphate = quinolinate + 5-phospho-alpha-D-ribose 1-diphosphate + 2 H(+) [RHEA:12733]

Sub-pathway: deamido-NAD(+) from nicotinate D-ribonucleotide
Step 1 of 1: nicotinate-nucleotide adenylyltransferase (EC 2.7.7.18); nicotinamide-nucleotide adenylyltransferase (EC 2.7.7.1). Genes: nmnat2 (A0A671U0A9), nmnat1 (A0A671UPV7), ENSSAUG00010027602.1 (A0A671Z3F0)
  nicotinate beta-D-ribonucleotide + ATP + H(+) = deamido-NAD(+) + diphosphate [RHEA:22860]
  beta-nicotinamide D-ribonucleotide + ATP + H(+) = diphosphate + NAD(+) [RHEA:21360]

Sub-pathway: NAD(+) from deamido-NAD(+) (L-Gln route)
Step 1 of 1: NAD(+) synthase (glutamine-hydrolyzing) (EC 6.3.5.1). Genes: nadsyn1 (A0A671VIH0)
  deamido-NAD(+) + L-glutamine + ATP + H2O = L-glutamate + AMP + diphosphate + NAD(+) + H(+) [RHEA:24384]

Not placed at a step:
Other members. Genes: nadsyn1 (A0A671VKS2)

Pathway: NAD(+) biosynthesis (cofactor biosynthesis) in Sparus aurata.
